Complex: Predicted complex DOLK-SLC39A1-TNF-TNFRSF1A and others
Organism: Homo sapiens
Complex Portal accession: CPX-15654

Components:
TNF (Tumor necrosis factor, UniProt P01375)
TNFRSF1A (Tumor necrosis factor receptor superfamily member 1A, UniProt P19438)
TRADD (Tumor necrosis factor receptor type 1-associated DEATH domain protein, UniProt Q15628)
SLC39A1 (Zinc transporter ZIP1, UniProt Q9NY26)
DOLK (Dolichol kinase, UniProt Q9UPQ8)

hu.MAP: huMAP3_10986.1
Evidence: machine learning method evidence used in automatic assertion (ECO:0008004)